A6J4Y5
Organism: Rattus norvegicus (translated from human by orthology)
Evidence: text mining, prediction, high-throughput screens or automatic expansion of pathway diagrams; not curated as such by hand
Identifier: A6J4Y5

Text-mined or predicted regulation:
1. Transcription factors without a cited paper, each regulates transcription of A6J4Y5: A0A8I5ZMQ8, A6IHU9, E2f4, Egr1, Fos, Foxa1, Hnf4a, Mitf, Runx1, Tal1, Tfap2c, Zfp263 [PAZAR, DoRothEA confidence D]; A6ILF7, Batf, Ep300, Jund, Mef2a, Mef2c, Rad21, Six5, Spi1, Tcf12 [ENCODE-distal]; A6IXY6 [ENCODE-proximal]; Ets1 [ARACNe-GTEx, PAZAR, DoRothEA confidence D]; Pax5 [ENCODE-distal, ENCODE-proximal]